Riemerella anatipestifer RCAD0421

Carbohydrate-active enzymes of this genome, by CAZy family (locus or protein name [GenBank protein]).
Taxonomy ID: 34085
Lineage: cellular organisms; Bacteria; Pseudomonadati; FCB group; Bacteroidota/Chlorobiota group; Bacteroidota; Flavobacteriia; Flavobacteriales; Weeksellaceae; Riemerella
Glycoside Hydrolases (GH) in 5 proteins; GlycosylTransferases (GT) in 36 proteins; Carbohydrate Esterases (CE) in 2 proteins; Carbohydrate-Binding Modules (CBM) in 2 proteins

GH3
  D1Y77_007385 [WFS33768.1]
GH25
  D1Y77_004150 [WFS33598.1]
GH73+CBM50+CBM50
  D1Y77_008820 [WFS32603.1]
GH97
  D1Y77_000125 [WFS32831.1]
GH171
  D1Y77_008125 [WFS32467.1]
GT2
  D1Y77_007320 [WFS32326.1]
  D1Y77_007330 [WFS32328.1]
  D1Y77_004450 [WFS33651.1]
  D1Y77_001080 [WFS33012.1]
  D1Y77_003520 [WFS33474.1]
  D1Y77_005075 [WFS31902.1]
  D1Y77_006230 [WFS32117.1]
  D1Y77_001530 [WFS33101.1]
  D1Y77_007295 [WFS32321.1]
  D1Y77_005765 [WFS32028.1]
  D1Y77_004855 [WFS33729.1]
  D1Y77_001720 [WFS33139.1]
  D1Y77_006195 [WFS32110.1]
  D1Y77_001025 [WFS33001.1]
  D1Y77_006000 [WFS32072.1]
  D1Y77_000705 [WFS32939.1]
GT4
  D1Y77_000485 [WFS32898.1]
  D1Y77_004430 [WFS33648.1]
  D1Y77_000715 [WFS32941.1]
  D1Y77_007390 (BshA) [WFS32339.1]
  D1Y77_003855 [WFS33539.1]
  D1Y77_005970 (fragment) [WFS32067.1]
  D1Y77_004455 [WFS33652.1]
  D1Y77_004445 [WFS33650.1]
  D1Y77_003850 [WFS33538.1]
GT5
  D1Y77_008410 (fragment) [WFS32523.1]
GT19
  D1Y77_003770 (LpxB) [WFS33522.1]
GT28
  D1Y77_005315 (MurG) [WFS31947.1]
GT30
  D1Y77_006930 [WFS32249.1]
GT32
  D1Y77_007310 [WFS32324.1]
GT51
  D1Y77_000235 (MtgA) [WFS32848.1]
  D1Y77_006050 [WFS32082.1]
GT119
  D1Y77_005320 [WFS31948.1]
  D1Y77_006905 (RodA) [WFS32244.1]
GT122
  D1Y77_006200 [WFS32111.1]
GTnc
  D1Y77_009030 [WFS32643.1]
CE11
  D1Y77_003150 [WFS33402.1]
CE14
  D1Y77_004815 (Bshb1) [WFS33721.1]
CBM50+CBM50+CBM50
  D1Y77_006675 [WFS32198.1]